Pathway: schizophrenia pathway
Species: Canis lupus familiaris
Database: Rat Genome Database Pathway Ontology annotations
Description: Schizophrenia is a psychiatric diagnosis denoting a persistent, often chronic, mental illness variously affecting behavior, thinking, and emotion. The term schizophrenia comes from the Greek words schizo, (split or divide) and phrenos, (mind) and is best translated as 'shattered mind'.
Identifier: PW:0000241
Parent terms: is a neuropsychiatric disease pathway
Evidence codes: ISO sequence orthology

Genes annotated directly (3):
- MED15 (mediator complex subunit 15): ISO PMID:12497610
- KCNN3 (potassium calcium-activated channel subfamily N member 3): ISO PMID:12007452
- UFD1 (ubiquitin recognition factor in ER associated degradation 1): ISO PMID:11496370
